MapMan bin: Phytohormone action > jasmonic acid > biosynthesis > 13-lipoxygenase (LOX)
Species: Spirodela polyrhiza
Database: MapMan bin assignment (PLAZA 5.0)
Identifier: 11.7.1.2
Parent bin: Phytohormone action > jasmonic acid > biosynthesis

Genes assigned to this bin (5):
- Spipo0G0030100
- Spipo15G0045200
- Spipo28G0005500
- Spipo28G0005600
- Spipo7G0050500
